Organism: Carica papaya
Source: PlantRegMap
Method: promoter motif matches that lie in conserved elements or pass the FunTFBS conservation filter

Targets with a functional binding site (FunTFBS) (11):
evm.TU.supercontig_1467.3 evm.TU.supercontig_17.65 evm.TU.supercontig_210.7 evm.TU.supercontig_36.195 evm.TU.supercontig_41.84 evm.TU.supercontig_44.32 evm.TU.supercontig_53.148 evm.TU.supercontig_579.3 evm.TU.supercontig_6.176 evm.TU.supercontig_754.3 gevm.TU.contig_27573.2

Targets with a motif in a conserved element (67):
evm.TU.supercontig_0.142, evm.TU.supercontig_1.425, evm.TU.supercontig_101.27, evm.TU.supercontig_101.28, evm.TU.supercontig_1095.2, evm.TU.supercontig_11.77, evm.TU.supercontig_111.5, evm.TU.supercontig_1123.1, evm.TU.supercontig_114.41, evm.TU.supercontig_115.30, evm.TU.supercontig_117.5, evm.TU.supercontig_1188.1, evm.TU.supercontig_12.305, evm.TU.supercontig_12.33, evm.TU.supercontig_12.93, evm.TU.supercontig_126.12, evm.TU.supercontig_130.39, evm.TU.supercontig_135.36, evm.TU.supercontig_1426.1, evm.TU.supercontig_148.21, evm.TU.supercontig_16.168, evm.TU.supercontig_160.10, evm.TU.supercontig_161.37, evm.TU.supercontig_171.18, evm.TU.supercontig_179.53,
evm.TU.supercontig_18.31, evm.TU.supercontig_180.9, evm.TU.supercontig_184.33, evm.TU.supercontig_188.1, evm.TU.supercontig_19.55, evm.TU.supercontig_190.13, evm.TU.supercontig_195.31, evm.TU.supercontig_198.8, evm.TU.supercontig_204.1, evm.TU.supercontig_21.7, evm.TU.supercontig_211.3, evm.TU.supercontig_212.3, evm.TU.supercontig_215.1, evm.TU.supercontig_254.1, evm.TU.supercontig_263.26, evm.TU.supercontig_3.473, evm.TU.supercontig_352.5, evm.TU.supercontig_370.3, evm.TU.supercontig_373.8, evm.TU.supercontig_4.224, evm.TU.supercontig_4.63, evm.TU.supercontig_42.131, evm.TU.supercontig_42.41, evm.TU.supercontig_435.5, evm.TU.supercontig_49.24,
evm.TU.supercontig_49.25, evm.TU.supercontig_5.129, evm.TU.supercontig_5.173, evm.TU.supercontig_546.3, evm.TU.supercontig_58.2, evm.TU.supercontig_6.95, evm.TU.supercontig_62.91, evm.TU.supercontig_65.119, evm.TU.supercontig_66.84, evm.TU.supercontig_681.1, evm.TU.supercontig_7.244, evm.TU.supercontig_75.42, evm.TU.supercontig_77.1, evm.TU.supercontig_8.137, evm.TU.supercontig_88.19, evm.TU.supercontig_9.335, evm.TU.supercontig_95.13

Regulon: evm.TU.supercontig_127.25 targets
